Cell cycle organisation > mitosis and meiosis > chromatin condensation > condensin I complex
Secale cereale, MapMan bin assignment (PLAZA 5.0)

Identifier: 13.3.1.2
Parent bin: Cell cycle organisation > mitosis and meiosis > chromatin condensation
Child terms with annotated genes: Cell cycle organisation > mitosis and meiosis > chromatin condensation > condensin I complex > component CAP-D2A (2); Cell cycle organisation > mitosis and meiosis > chromatin condensation > condensin I complex > component CAP-G (1); Cell cycle organisation > mitosis and meiosis > chromatin condensation > condensin I complex > component CAP-H (2)

Cell cycle organisation > mitosis and meiosis > chromatin condensation > condensin I complex > component CAP-D2A (2):
GWHGASIY043122, GWHGASIY006725

Cell cycle organisation > mitosis and meiosis > chromatin condensation > condensin I complex > component CAP-G (1):
GWHGASIY020683

Cell cycle organisation > mitosis and meiosis > chromatin condensation > condensin I complex > component CAP-H (2):
- GWHGASIY010807
- GWHGASIY010806
